Organism: Balnearium lithotrophicum. Proteins placed by automatic annotation (unreviewed entries).

Sub-pathway: S-adenosylmethioninamine from S-adenosyl-L-methionine
Step 1 of 1: adenosylmethionine decarboxylase (EC 4.1.1.50). Genes: speH (SAMN06269117_10584, A0A521BHM2)
  S-adenosyl-L-methionine + H(+) = S-adenosyl 3-(methylsulfanyl)propylamine + CO2 [RHEA:15981]

Pathway: S-adenosylmethioninamine biosynthesis (amine and polyamine biosynthesis) in Balnearium lithotrophicum.
